Phaseic acid biosynthesis

Organism: Oryza australiensis
Source: Plant Reactome R-OAU-1119609; GO: phaseic acid biosynthetic process (GO:0010379)

Inferred computationally, by protein orthology, from the curated rice pathway; names of forms and residue numbers follow that pathway's proteins.

Parent pathway: Secondary metabolism

Steps:

1. (+)-abscisic acid 8'-hydroxylase
ABA + NADPH + H+ + O2 → 8'-hydroxyabscisate + NADP+ + H2O
Compartment: cytosol
Catalyst: Homologues of cytochrome P450 (LOC_OS02G47470.1), (+)-abscisic acid 8'-hydroxylase activity (EC 1.14.14.137)
Where:
  ABA = (+)-abscisate
  Homologues of cytochrome P450 (LOC_OS02G47470.1) = any of AuLcomp32336_c0_seq1, AuLcomp120571_c0_seq1, AuLcomp108226_c0_seq1, AuLcomp800838_c0_seq1, AuLcomp174884_c0_seq1, AuLcomp120571_c0_seq2, AuLcomp816560_c0_seq1

Participating genes (7): AuLcomp108226_c0_seq1, AuLcomp120571_c0_seq1, AuLcomp120571_c0_seq2, AuLcomp174884_c0_seq1, AuLcomp32336_c0_seq1, AuLcomp800838_c0_seq1, AuLcomp816560_c0_seq1